TCA cycle in Thalassospira xiamenensis M 5 DSM 17429
Subsystem of EMBL GEMs Thalassospira xiamenensis M 5 DSM 17429, a genome-scale metabolic model of Thalassospira xiamenensis M 5 DSM 17429. It holds 3 reactions and 4 genes.
The model file names no subsystems; reactions are grouped by the subsystem or pathway that their identifiers have in BiGG, VMH, KEGG or MetaCyc, so a group may be only a fragment of its pathway.

1. Pyruvate carboxylase (PC), EC 6.4.1.1
   ATP + Bicarbonate + Pyruvate -> ADP + H+ + Oxaloacetate + Phosphate  (cytosol)
   Genes: WP_007091660.1

2. Pyruvate dehydrogenase (dihydrolipoamide dehydrogenase) reversible (PDHcr), EC 1.8.1.4
   NAD+ + Dihydrolipoamide -> H+ + NADH + Lipoamide  (cytosol)
   Genes: WP_007089208.1 or WP_007091866.1

3. Oxoglutarate dehydrogenase (lipoamide) (AKGDa), EC 1.2.4.2
   2-Oxoglutarate + H+ + Lipoamide <-> CO2 + S Succinyldihydrolipoamide  (cytosol)
   Genes: WP_007089206.1